Pathway: Sulfur relay system - Flavobacterium pectinovorum
KEGG pathway fpec04122
Organism: Flavobacterium pectinovorum (Prokaryotes > Bacteria > Bacteroidota > Flavobacterium)
Projected from a reference pathway through KEGG orthologs, so not all of it need apply to this organism.
Class: Genetic Information Processing > Folding, sorting and degradation

Ubiquitin and ubiquitin-like proteins (Ubls) are signalling messengers that control many cellular functions, such as cell proliferation, apoptosis, and DNA repair. It is suggested that Ub-protein modification evolved from prokaryotic sulfurtransfer systems. Molybdenum cofactor (Moco) and thiamin are sulfur-containing cofactors whose biosynthesis includes a key sulfur transfer step that uses unique sulfur carrier proteins, MoaD and ThiS. Ubiquitin, MoaD, and ThiS are all structurally related proteins whose C-termini are activated through adenylation by homologous E1-like enzymes. s2T biosynthesis may share similar chemistry with Moco and thiamin synthesis. In Saccharomyces cerevisiae, Urm1 and Uba4 function as part of a ubl protein conjugation system, though they have sequence homology to bacterial sulfur-transfer enzymes and the ability to function in sulfur transfer.

## Interactions and regulation (reference wiring, genes placed by orthology)
* Q1W71_00615 [iscS]/Q1W71_06495 [iscS] activates Q1W71_01165 [TST].
* Q1W71_09345 [moaD] binds Q1W71_20245 [moeB]/Q1W71_09340 [moeZR].
* Q1W71_09345 [moaD] activates Q1W71_09335 [MOCS2B].
* Q1W71_00615 [iscS]/Q1W71_06495 [iscS] activates Q1W71_20245 [moeB]/Q1W71_09340 [moeZR].

## Genes
* Q1W71_00615: cysteine desulfurase family protein [K04487; EC 2.8.1.7]
* Q1W71_06495: cysteine desulfurase family protein [K04487; EC 2.8.1.7]
* Q1W71_01165: sulfurtransferase [K01011; EC 2.8.1.1, 2.8.1.2]
* mnmA (Q1W71_24845): tRNA 2-thiouridine(34) synthase MnmA [K00566; EC 2.8.1.13]
* Q1W71_09335: molybdenum cofactor biosynthesis protein MoaE [K03635; EC 2.8.1.12]
* moaA (Q1W71_09325): GTP 3',8-cyclase MoaA [K03639; EC 4.1.99.22]
* Q1W71_09345: MoaD/ThiS family protein [K03636]
* Q1W71_20245: HesA/MoeB/ThiF family protein [K21029; EC 2.7.7.80]
* Q1W71_09340: HesA/MoeB/ThiF family protein [K21147; EC 2.7.7.80, 2.7.7.-, 2.8.1.11, 2.8.1.-]
* mog (Q1W71_03975): molybdopterin adenylyltransferase [K03831; EC 2.7.7.75]
* mog (Q1W71_23175): molybdopterin adenylyltransferase [K03831; EC 2.7.7.75]
* thiS (Q1W71_20285): sulfur carrier protein ThiS [K03154]
